Glycerophospholipid metabolism in Pontivivens insulae

Class: Membrane lipid metabolism. Proteins placed by automatic annotation (unreviewed entries).

Member: glycerol-3-phosphate dehydrogenase [NAD(P)(+)] (EC 1.1.1.94); glycerol-3-phosphate dehydrogenase (NAD(+)) (EC 1.1.1.8). Genes: gpsA (POI8812_02120, A0A2R8AC82)
  sn-glycerol 3-phosphate + NAD(+) = dihydroxyacetone phosphate + NADH + H(+) [RHEA:11092]
  sn-glycerol 3-phosphate + NADP(+) = dihydroxyacetone phosphate + NADPH + H(+) [RHEA:11096]
